One subsystem of AGORA2 Eubacterium eligens ATCC 27750, a genome-scale metabolic model of Eubacterium eligens ATCC 27750, version 2.01: 19 reactions and 21 genes.

1. aldehyde dehydrogenase (aminoacetaldehyde, nad[c]), EC 1.2.1.3
   Aminoacetaldehyde + Water + Nicotinamide adenine dinucleotide <=> Glycine + 2 proton + Nicotinamide adenine dinucleotide - reduced  (cytosol)
   Genes: g.1895.peg.1887

2. acetate kinase, EC 2.7.2.1
   Acetate + ATP <=> Acetyl phosphate + ADP  (cytosol)
   Genes: g.1895.peg.2514

3. phosphotransacetylase, EC 2.3.1.8
   Acetyl-CoA + hydrogenphosphate <=> Acetyl phosphate + Coenzyme A  (cytosol)
   Genes: g.1895.peg.2148

4. alcohol dehydrogenase (glycerol), EC 1.1.1.1
   D-Glyceraldehyde + proton + Nicotinamide adenine dinucleotide - reduced <=> Glycerol + Nicotinamide adenine dinucleotide  (cytosol)
   Genes: g.1895.peg.1517 or g.1895.peg.1533 or g.1895.peg.466

5. D-Lactate dehydrogenase irreversible, EC 1.1.2.4, 1.1.2.5
   2 Ferricytochrome c + D-lactate => 2 Ferrocytochrome C + 2 proton + Pyruvate  (cytosol)
   Genes: g.1895.peg.41

6. D-Lactate Dehydrogenase, EC 1.1.1.28
   D-lactate + Nicotinamide adenine dinucleotide <=> proton + Nicotinamide adenine dinucleotide - reduced + Pyruvate  (cytosol)
   Genes: g.1895.peg.41 or g.1895.peg.41

7. pyruvate formate lyase, EC 2.3.1.54
   Coenzyme A + Pyruvate => Acetyl-CoA + Formate  (cytosol)
   Genes: g.1895.peg.1941 or g.1895.peg.1398

8. acetaldehyde dehydrogenase (acetylating), EC 1.2.1.10
   Acetaldehyde + Coenzyme A + Nicotinamide adenine dinucleotide <=> Acetyl-CoA + proton + Nicotinamide adenine dinucleotide - reduced  (cytosol)
   Genes: g.1895.peg.1517

9. Acetyl-CoA:carbon-dioxide ligase (ADP-forming), EC 6.4.1.2
   Acetyl-CoA + Carboxybiotin-carboxyl-carrier protein => Holocarboxylase (biotin covalent bound to Lys residue of apoC) + Malonyl-CoA  (cytosol)
   Genes: (g.1895.peg.1457 or g.1895.peg.644 or g.1895.peg.2591) and (g.1895.peg.456 or g.1895.peg.1112 or g.1895.peg.2591)

10. Pyruvate-flavodoxin oxidoreductase (EC 1.2.7.-), EC 1.2.7.1
   Acetyl-CoA + Carbon dioxide + Reduced ferredoxin <=> Coenzyme A + Oxidized ferredoxin + proton + Pyruvate  (cytosol)
   Genes: g.1895.peg.2303

11. S lactate acetaldehyde lyase formate forming
   L-lactate => Acetaldehyde + Formate  (cytosol)
   Genes: g.1895.peg.2402

12. Lactaldehyde reductase (glycolaldehyde)
   glycolaldehyde + proton + Nicotinamide adenine dinucleotide - reduced <=> 1,2-Ethanediol + Nicotinamide adenine dinucleotide  (cytosol)
   Genes: g.1895.peg.1414

13. D-lactate dehydrogenase, EC 1.1.2.4
   D-lactate + Ubiquinone-8 => Pyruvate + Ubiquinol-8  (cytosol)
   Genes: g.1895.peg.41

14. L-Lactate dehydrogenase, irreversible
   2 Ferricytochrome c + L-lactate => 2 Ferrocytochrome C + 2 proton + Pyruvate  (cytosol)
   Genes: g.1895.peg.1609

15. L-Lactate dehydrogenase (ubiquinone), EC 1.1.2.3
   L-lactate + Ubiquinone-8 => Pyruvate + Ubiquinol-8  (cytosol)
   Genes: g.1895.peg.1609

16. L-Lactate dehydrogenase (menaquinone), EC 1.1.2.3
   L-lactate + Menaquinone 8 => Menaquinol 8 + Pyruvate  (cytosol)
   Genes: g.1895.peg.1609

17. Malic Enzyme (NADP), EC 1.1.1.40
   L-malate + Nicotinamide adenine dinucleotide phosphate => Carbon dioxide + Nicotinamide adenine dinucleotide phosphate - reduced + Pyruvate  (cytosol)
   Genes: g.1895.peg.635

18. Methylglyoxal Synthase, EC 4.2.3.3
   Dihydroxyacetone phosphate => methylglyoxal + hydrogenphosphate  (cytosol)
   Genes: g.1895.peg.2508

19. Pyrophosphate:acetate phosphotransferase
   Acetate + Diphosphate => Acetyl phosphate + hydrogenphosphate  (cytosol)
   Genes: g.1895.peg.2362

Genes: g.1895.peg.1887, g.1895.peg.1517, g.1895.peg.1457, g.1895.peg.644, g.1895.peg.2591, g.1895.peg.456, g.1895.peg.1112, g.1895.peg.2514, g.1895.peg.1533, g.1895.peg.466, g.1895.peg.41, g.1895.peg.2402, g.1895.peg.1414, g.1895.peg.1609, g.1895.peg.635, g.1895.peg.2508, g.1895.peg.1941, g.1895.peg.1398, g.1895.peg.2303, g.1895.peg.2362, g.1895.peg.2148

Subsystem: Pyruvate metabolism